Base excision repair - Acidovorax ebreus
KEGG pathway dia03410
Organism: Acidovorax ebreus (Prokaryotes > Bacteria > Betaproteobacteria > Diaphorobacter)
Genes are placed on KEGG's reference pathway by orthology. The organism may not use every step.
Class: Genetic Information Processing > Replication and repair

Base excision repair (BER) is the predominant DNA damage repair pathway for the processing of small base lesions, derived from oxidation and alkylation damages. BER is normally defined as DNA repair initiated by lesion-specific DNA glycosylases and completed by either of the two sub-pathways: short-patch BER where only one nucleotide is replaced and long-patch BER where 2-13 nucleotides are replaced. Each sub-pathway of BER relies on the formation of protein complexes that assemble at the site of the DNA lesion and facilitate repair in a coordinated fashion. This process of complex formation appears to provide an increase in specificity and efficiency to the BER pathway, thereby facilitating the maintenance of genome integrity by preventing the accumulation of highly toxic repair intermediates.

## Genes
* Dtpsy_2517: endonuclease III [K10773; EC 3.2.2.-, 4.2.99.18]
* Dtpsy_0363: uracil-DNA glycosylase [K03648; EC 3.2.2.27]
* Dtpsy_0830: A/G-specific adenine glycosylase [K03575; EC 3.2.2.31]
* Dtpsy_0828: formamidopyrimidine-DNA glycosylase [K10563; EC 3.2.2.23, 4.2.99.18]
* Dtpsy_2090: HhH-GPD family protein [K01247; EC 3.2.2.21]
* Dtpsy_1829: transcriptional regulator, AraC family [K13529; EC 3.2.2.21]
* Dtpsy_0448: DNA-3-methyladenine glycosylase I [K01246; EC 3.2.2.20]
* Dtpsy_3291: phage SPO1 DNA polymerase-related protein [K21929; EC 3.2.2.27]
* Dtpsy_0227: exodeoxyribonuclease III Xth [K01142; EC 3.1.11.2]
* Dtpsy_1114: exodeoxyribonuclease III Xth [K01142; EC 3.1.11.2]
* Dtpsy_2669: DNA polymerase I [K02335; EC 2.7.7.7]
* Dtpsy_2758: single-stranded-DNA-specific exonuclease RecJ [K07462; EC 3.1.-.-]
* Dtpsy_1672: DNA ligase, NAD-dependent [K01972; EC 6.5.1.2]
